159836.3 (emmamglass/ProbioticsAndWomensHealth): Arginine and proline metabolism
Organism: Megasphaera hominis
27 reactions and 33 genes.
The model file names no subsystems; reactions are grouped by the subsystem or pathway that their identifiers have in BiGG, VMH, KEGG or MetaCyc, so a group may be only a fragment of its pathway.
The model names genes by KEGG entries, such as sld:T261_0279. These are probably homologs, not this organism's own genes.

- N4-Acetylaminobutanal + H2O + NAD <=> 4-Acetamidobutanoate + NADH + 2 H+ in the cytosol. N4-Acetylaminobutanal:NAD+ oxidoreductase (EC 1.2.1.3), encoded by sld:T261_0279 or med:MELS_1156.
- 4-Aminobutanal + H2O + NADP <=> GABA + NADPH + 2 H+ in the cytosol. 4-Aminobutyraldehyde:NAD+ oxidoreductase (EC 1.2.1.3), encoded by sld:T261_0279 or med:MELS_1156.
- H2O + NAD + 4-Aminobutanal <=> NADH + 2 H+ + GABA in the cytosol. 1-pyrroline dehydrogenase (EC 1.2.1.-, 1.2.1.19, 1.2.1.3), encoded by sld:T261_0279 or med:MELS_1156.
- 4-Guanidinobutanamide + H2O => 4-Guanidinobutanoate + NH3 in the cytosol. 4-Guanidinobutanamide amidohydrolase (EC 3.5.1.4), encoded by vei:Veis_0353 or lagg:B0E33_10030 or paea:R70723_07540.
- L-Arginine + H+ <=> CO2 + Agmatine in the cytosol. ARGDC (EC 4.1.1.19), encoded by mhw:ACT01_03175 or mhw:ACT01_06165.
- Agmatine + H2O => Urea + Putrescine in the cytosol. Agmatinase (EC 3.5.3.11), encoded by mhw:ACT01_06175.
- H2O + L-Arginine <=> Ornithine + Urea in the cytosol. ARGINASE-RXN (EC 3.5.3.1), encoded by sted:SPTER_07620.
- Ornithine => L-Proline + NH3 in the cytosol. L-Ornithine Ammonia-Lyase (Cyclizing; L-Proline-Forming) (EC 4.3.1.12), encoded by car:cauri_1343.
- NADP + L-Proline <=> 1-Pyrroline-5-carboxylate + NADPH + 2 H+ in the cytosol. 1-pyrroline-5-carboxylate reductase (EC 1.5.1.2), encoded by mhw:ACT01_13735 or tphg:FUT81_06700 or fpla:A4U99_07255.
- NAD + L-Proline <=> NADH + 2 H+ + 1-Pyrroline-5-carboxylate in the cytosol. 1-pyrroline-5-carboxylate reductase (EC 1.5.1.2), encoded by mhw:ACT01_13735 or tphg:FUT81_06700 or fpla:A4U99_07255.
- L-Proline => D-Proline in the cytosol. Proline Racemase (EC 5.1.1.4), encoded by sbr:SY1_19420.
- Ornithine + H+ => CO2 + Putrescine in the cytosol. Ornithine Decarboxylase (EC 4.1.1.17), encoded by mhw:ACT01_11955 or nsh:GXM_10276.
- Ornithine + Carbamoylphosphate => Citrulline + Phosphate + H+ in the cytosol. Carbamoyl-phosphate:L-ornithine carbamoyltransferase (EC 2.1.3.3), encoded by mhw:ACT01_05565.
- Creatine + ATP <=> Phosphocreatine + ADP + H+ in the cytosol. ATP:creatine N-phosphotransferase (EC 2.7.3.2), encoded by opr:Ocepr_1794.
- trans-4-Hydroxy-L-proline + NAD <=> 3-Hydroxy-L-1-pyrroline-5-carboxylate + NADH + 2 H+ in the cytosol. HPROa (EC 1.5.1.2), encoded by mhw:ACT01_13735 or tphg:FUT81_06700 or fpla:A4U99_07255.
- NADP + trans-4-Hydroxy-L-proline <=> NADPH + 2 H+ + 3-Hydroxy-L-1-pyrroline-5-carboxylate in the cytosol. L-hydroxyproline dehydrogenase (NADP) (EC 1.5.1.2), encoded by mhw:ACT01_13735 or tphg:FUT81_06700 or fpla:A4U99_07255.
- (2S,4R)-2-amino-4-hydroxypentanedioate + 2-Oxoglutarate <=> (2R)-2-hydroxy-4-oxopentanedioate + L-Glutamate in the cytosol. L-erythro-4-Hydroxyglutamate:2-oxoglutarate aminotransferase (EC 2.6.1.1, 2.6.1.23), encoded by ttk:TST_1487 or iag:Igag_0379 or meg:DKB62_10370 or med:MELS_1033 or mhw:ACT01_10870.
- L-Glutamate + Acetyl-CoA => N-Acetyl-L-glutamate + CoA + H+ in the cytosol. Amino-Acid N-Acetyltransferase (EC 2.3.1.1), encoded by bac:BamMC406_5520 or aex:Astex_3822.
- ATP + N-Acetyl-L-glutamate <=> n-acetylglutamyl-phosphate + ADP in the cytosol. ACETYLGLUTKIN-RXN (EC 2.7.2.8), encoded by mhw:ACT01_11970.
- NADPH + H+ + n-acetylglutamyl-phosphate <=> NADP + Phosphate + 2-Acetamido-5-oxopentanoate in the cytosol. N-Acetyl-G-Glutamyl-Phosphate Reductase, Irreversible, Mitochondrial (EC 1.2.1.38), encoded by mhw:ACT01_11975.
- N-Acetylornithine + 2-Oxoglutarate <=> 2-Acetamido-5-oxopentanoate + L-Glutamate in the cytosol. 2-N-acetyl-L-ornithine:2-oxoglutarate 5-aminotransferase (EC 2.6.1.11), encoded by mhw:ACT01_11965.
- ATP + L-Glutamate <=> ADP + L-Glutamyl 5-phosphate in the cytosol. ATP-L-glutamate 5-phosphotransferase (EC 2.7.2.11), encoded by mhw:ACT01_08470.
- L-Glutamyl 5-phosphate + NADPH + H+ => L-Glutamate5-semialdehyde + NADP + Phosphate in the cytosol. Glutamate-5-Semialdehyde Dehydrogenase, Glyoxysome (EC 1.2.1.41), encoded by mhw:ACT01_08475.
- (2S)-2-amino-5-[(3-aminopropyl)amino]pentanoate + H+ => Spermidine + CO2 in the cytosol. carboxyspermidine carboxy-lyase (spermidine-forming) (EC 4.1.1.-, 4.1.1.96), encoded by mhw:ACT01_06185.
- (2S)-2-amino-4-[(3-aminopropyl)amino]butanoate + H+ => Bis(3-aminopropyl)amine + CO2 in the cytosol. carboxynorspermidine carboxy-lyase (norspermidine-forming) (EC 4.1.1.-, 4.1.1.96), encoded by mhw:ACT01_06185.
- Creatinine + H2O + H+ <=> N-Methylhydantoin + NH3 in the cytosol. Creatinine iminohydrolase (EC 3.5.4.1, 3.5.4.21), encoded by loki:Lokiarch_40350.
- gamma-L-Glutamylputrescine + H2O + O2 => gamma-glutamyl-gamma-butyraldehyde + NH3 + H2O2 in the cytosol. rxn05124 (EC 1.4.3.-, 1.4.3.M3), encoded by bac:BamMC406_5161.

Genes: sld:T261_0279, med:MELS_1156, bac:BamMC406_5520, aex:Astex_3822, vei:Veis_0353, lagg:B0E33_10030, paea:R70723_07540, mhw:ACT01_06175, mhw:ACT01_03175, mhw:ACT01_06165, opr:Ocepr_1794, car:cauri_1343, mhw:ACT01_11955, nsh:GXM_10276, mhw:ACT01_13735, tphg:FUT81_06700, fpla:A4U99_07255, mhw:ACT01_08475, sted:SPTER_07620, ttk:TST_1487, iag:Igag_0379, meg:DKB62_10370, med:MELS_1033, mhw:ACT01_10870, mhw:ACT01_06185, sbr:SY1_19420, mhw:ACT01_11965, mhw:ACT01_08470, loki:Lokiarch_40350, mhw:ACT01_05565, mhw:ACT01_11970, bac:BamMC406_5161, mhw:ACT01_11975